# Predicted complex C11orf68-CSDE1-EIF4H-LARP6 and others
Organism: Homo sapiens
Complex Portal accession: CPX-16647

Components:
CSDE1 (Cold shock domain-containing protein E1, UniProt O75534)
EIF4H (Eukaryotic translation initiation factor 4H, UniProt Q15056)
SZRD1 (SUZ RNA-binding domain-containing, UniProt Q7Z422)
LARP6 (La-related protein 6, UniProt Q9BRS8)
C11orf68 (UPF0696 protein C11orf68, UniProt Q9H3H3)
ZNFX1 (NFX1-type zinc finger-containing protein 1, UniProt Q9P2E3)
STRAP (Serine-threonine kinase receptor-associated protein, UniProt Q9Y3F4)

hu.MAP: huMAP3_09986.1
Evidence: machine learning method evidence used in automatic assertion (ECO:0008004)